RNA processing > RNA modification > mRNA polyadenylation > Cleavage and Polyadenylation Specificity Factor (CPSF) complex > phosphatase component Ssu72
Zea mays, MapMan bin assignment (MapMan store resource 537)

Identifier: 16.2.2.2.10
Parent bin: RNA processing > RNA modification > mRNA polyadenylation > Cleavage and Polyadenylation Specificity Factor (CPSF) complex

Genes assigned to this bin (1):
- LOC100273452 (uncharacterized LOC100273452)
